Cell Envelope Biosynthesis in Proteiniclasticum ruminis DSM 24773
Subsystem of EMBL GEMs Proteiniclasticum ruminis DSM 24773, a genome-scale metabolic model of Proteiniclasticum ruminis DSM 24773. It holds 111 reactions and 36 genes.
The model file names no subsystems; reactions are grouped by the subsystem or pathway that their identifiers have in BiGG, VMH, KEGG or MetaCyc, so a group may be only a fragment of its pathway.

1. 3-oxoacyl-[acyl-carrier-protein] reductase (n-C4:0), EC 1.1.1.100
   Acetoacetyl-ACP + H+ + NADPH <-> (3R)-3-Hydroxyacyl-[acyl-carrier protein] + NADP+  (cytosol)
   Genes: WP_031575669.1 or WP_031576028.1 or WP_031576839.1

2. 3-hydroxyacyl-[acyl-carrier-protein] dehydratase (n-C4:0), EC 4.2.1.58
   (3R)-3-Hydroxyacyl-[acyl-carrier protein] -> But-2-enoyl-[acyl-carrier protein] + H2O  (cytosol)
   Genes: WP_036909311.1

3. Enoyl-[acyl-carrier-protein] reductase (NADH) (n-C4:0), EC 2.3.1.-
   But-2-enoyl-[acyl-carrier protein] + H+ + NADH -> Butyryl-ACP (n-C4:0ACP) + NAD+  (cytosol)
   Genes: WP_031575665.1

4. 3-oxoacyl-[acyl-carrier-protein] synthase (n-C6:0), EC 2.3.1.86
   Butyryl-ACP (n-C4:0ACP) + H+ + Malonyl-[acyl-carrier protein] -> 3-Oxohexanoyl-[acyl-carrier protein] + Acyl carrier protein + CO2  (cytosol)
   Genes: WP_031575660.1 or WP_031575671.1

5. 3-oxoacyl-[acyl-carrier-protein] reductase (n-C6:0), EC 2.3.1.86
   3-Oxohexanoyl-[acyl-carrier protein] + H+ + NADPH <-> (R)-3-Hydroxyhexanoyl-[acyl-carrier protein] + NADP+  (cytosol)
   Genes: WP_031575669.1 or WP_031576028.1 or WP_031576839.1

6. 3-hydroxyacyl-[acyl-carrier-protein] dehydratase (n-C6:0), EC 4.2.1.59
   (R)-3-Hydroxyhexanoyl-[acyl-carrier protein] -> H2O + Trans-Hex-2-enoyl-[acyl-carrier protein]  (cytosol)
   Genes: WP_036909311.1

7. Enoyl-[acyl-carrier-protein] reductase (NADH) (n-C6:0), EC 2.3.1.-
   H+ + NADH + Trans-Hex-2-enoyl-[acyl-carrier protein] -> Hexanoyl-ACP (n-C6:0ACP) + NAD+  (cytosol)
   Genes: WP_031575665.1

8. 3-oxoacyl-[acyl-carrier-protein] synthase (n-C8:0), EC 2.3.1.86
   H+ + Hexanoyl-ACP (n-C6:0ACP) + Malonyl-[acyl-carrier protein] -> 3-Oxooctanoyl-[acyl-carrier protein] + Acyl carrier protein + CO2  (cytosol)
   Genes: WP_031575660.1 or WP_031575671.1

9. 3-oxoacyl-[acyl-carrier-protein] reductase (n-C8:0), EC 2.3.1.86
   3-Oxooctanoyl-[acyl-carrier protein] + H+ + NADPH <-> (R)-3-Hydroxyoctanoyl-[acyl-carrier protein] + NADP+  (cytosol)
   Genes: WP_031575669.1 or WP_031576028.1 or WP_031576839.1

10. 3-hydroxyacyl-[acyl-carrier-protein] dehydratase (n-C8:0), EC 4.2.1.59
   (R)-3-Hydroxyoctanoyl-[acyl-carrier protein] -> H2O + Trans-Oct-2-enoyl-[acyl-carrier protein]  (cytosol)
   Genes: WP_036909311.1

11. Enoyl-[acyl-carrier-protein] reductase (NADH) (n-C8:0), EC 2.3.1.-
   H+ + NADH + Trans-Oct-2-enoyl-[acyl-carrier protein] -> NAD+ + Octanoyl-ACP (n-C8:0ACP)  (cytosol)
   Genes: WP_031575665.1

12. 3-oxoacyl-[acyl-carrier-protein] synthase (n-C10:0), EC 2.3.1.86
   H+ + Malonyl-[acyl-carrier protein] + Octanoyl-ACP (n-C8:0ACP) -> 3-Oxodecanoyl-[acyl-carrier protein] + Acyl carrier protein + CO2  (cytosol)
   Genes: WP_031575660.1 or WP_031575671.1

13. 3-oxoacyl-[acyl-carrier-protein] reductase (n-C10:0), EC 2.3.1.86
   3-Oxodecanoyl-[acyl-carrier protein] + H+ + NADPH <-> (R)-3-Hydroxydecanoyl-[acyl-carrier protein] + NADP+  (cytosol)
   Genes: WP_031575669.1 or WP_031576028.1 or WP_031576839.1

14. 3-hydroxyacyl-[acyl-carrier-protein] dehydratase (n-C10:0), EC 4.2.1.59
   (R)-3-Hydroxydecanoyl-[acyl-carrier protein] -> H2O + Trans-Dec-2-enoyl-[acyl-carrier protein]  (cytosol)
   Genes: WP_036909311.1

15. Enoyl-[acyl-carrier-protein] reductase (NADH) (n-C10:0), EC 2.3.1.-
   H+ + NADH + Trans-Dec-2-enoyl-[acyl-carrier protein] -> Decanoyl-ACP (n-C10:0ACP) + NAD+  (cytosol)
   Genes: WP_031575665.1

16. 3-oxoacyl-[acyl-carrier-protein] synthase (n-C12:0), EC 2.3.1.86
   Decanoyl-ACP (n-C10:0ACP) + H+ + Malonyl-[acyl-carrier protein] -> 3-Oxododecanoyl-[acyl-carrier protein] + Acyl carrier protein + CO2  (cytosol)
   Genes: WP_031575660.1 or WP_031575671.1

17. 3-oxoacyl-[acyl-carrier-protein] reductase (n-C12:0), EC 2.3.1.86
   3-Oxododecanoyl-[acyl-carrier protein] + H+ + NADPH <-> (R)-3-Hydroxydodecanoyl-[acyl-carrier protein] + NADP+  (cytosol)
   Genes: WP_031575669.1 or WP_031576028.1 or WP_031576839.1

18. 3-hydroxyacyl-[acyl-carrier-protein] dehydratase (n-C12:0), EC 4.2.1.59
   (R)-3-Hydroxydodecanoyl-[acyl-carrier protein] -> H2O + Trans-Dodec-2-enoyl-[acyl-carrier protein]  (cytosol)
   Genes: WP_036909311.1

19. Enoyl-[acyl-carrier-protein] reductase (NADH) (n-C12:0), EC 2.3.1.-
   H+ + NADH + Trans-Dodec-2-enoyl-[acyl-carrier protein] -> Dodecanoyl-ACP (n-C12:0ACP) + NAD+  (cytosol)
   Genes: WP_031575665.1

20. 3-oxoacyl-[acyl-carrier-protein] synthase (n-C14:0), EC 2.3.1.86
   Dodecanoyl-ACP (n-C12:0ACP) + H+ + Malonyl-[acyl-carrier protein] -> 3-Oxotetradecanoyl-[acyl-carrier protein] + Acyl carrier protein + CO2  (cytosol)
   Genes: WP_031575660.1 or WP_031575671.1

21. 3-oxoacyl-[acyl-carrier-protein] reductase (n-C14:0), EC 2.3.1.86
   3-Oxotetradecanoyl-[acyl-carrier protein] + H+ + NADPH <-> (R)-3-Hydroxytetradecanoyl-[acyl-carrier protein] + NADP+  (cytosol)
   Genes: WP_031575669.1 or WP_031576028.1 or WP_031576839.1

22. 3-hydroxyacyl-[acyl-carrier-protein] dehydratase (n-C14:0), EC 4.2.1.59
   (R)-3-Hydroxytetradecanoyl-[acyl-carrier protein] -> H2O + Trans-Tetradec-2-enoyl-[acyl-carrier protein]  (cytosol)
   Genes: WP_036909311.1

23. Enoyl-[acyl-carrier-protein] reductase (NADH) (n-C14:0), EC 2.3.1.-
   H+ + NADH + Trans-Tetradec-2-enoyl-[acyl-carrier protein] -> Myristoyl-ACP (n-C14:0ACP) + NAD+  (cytosol)
   Genes: WP_031575665.1

24. 3-oxoacyl-[acyl-carrier-protein] synthase (n-C16:0), EC 2.3.1.86
   H+ + Malonyl-[acyl-carrier protein] + Myristoyl-ACP (n-C14:0ACP) -> 3-Oxohexadecanoyl-[acyl-carrier protein] + Acyl carrier protein + CO2  (cytosol)
   Genes: WP_031575660.1 or WP_031575671.1

25. 3-oxoacyl-[acyl-carrier-protein] reductase (n-C16:0), EC 2.3.1.86
   3-Oxohexadecanoyl-[acyl-carrier protein] + H+ + NADPH <-> R-3-hydroxypalmitoyl-[acyl-carrier protein] + NADP+  (cytosol)
   Genes: WP_031575669.1 or WP_031576028.1 or WP_031576839.1

26. 3-hydroxyacyl-[acyl-carrier-protein] dehydratase (n-C16:0), EC 4.2.1.59
   R-3-hydroxypalmitoyl-[acyl-carrier protein] -> H2O + Trans-Hexadec-2-enoyl-[acyl-carrier protein]  (cytosol)
   Genes: WP_036909311.1

27. Enoyl-[acyl-carrier-protein] reductase (NADH) (n-C16:0), EC 1.3.1.9
   H+ + NADH + Trans-Hexadec-2-enoyl-[acyl-carrier protein] -> NAD+ + Palmitoyl-ACP (n-C16:0ACP)  (cytosol)
   Genes: WP_031575665.1

28. 3-oxoacyl-[acyl-carrier-protein] synthase (n-C18:0), EC 2.3.1.41
   H+ + Malonyl-[acyl-carrier protein] + Palmitoyl-ACP (n-C16:0ACP) -> 3-Oxooctadecanoyl-[acyl-carrier protein] + Acyl carrier protein + CO2  (cytosol)
   Genes: WP_031575660.1 or WP_031575671.1

29. 3-oxoacyl-[acyl-carrier-protein] reductase (n-C18:0), EC 1.1.1.100
   3-Oxooctadecanoyl-[acyl-carrier protein] + H+ + NADPH <-> (R)-3-Hydroxyoctadecanoyl-[acyl-carrier protein] + NADP+  (cytosol)
   Genes: WP_031575669.1 or WP_031576028.1 or WP_031576839.1

30. 3-hydroxyacyl-[acyl-carrier-protein] dehydratase (n-C18:0), EC 4.2.1.61
   (R)-3-Hydroxyoctadecanoyl-[acyl-carrier protein] -> H2O + Trans-octadec-2-enoyl-[acyl-carrier protein]  (cytosol)
   Genes: WP_036909311.1

31. Enoyl-[acyl-carrier-protein] reductase (NADH) (n-C18:0), EC 1.3.1.9
   H+ + NADH + Trans-octadec-2-enoyl-[acyl-carrier protein] -> NAD+ + Octadecanoyl-ACP (n-C18:0ACP)  (cytosol)
   Genes: WP_031575665.1

32. Acyl-[acyl-carrier-protein] synthetase  (n-C16:1)
   Acyl carrier protein + ATP + Hexadecenoate (n-C16:1) -> AMP + Cis-hexadec-9-enoyl-[acyl-carrier protein] (n-C16:1) + Diphosphate  (cytosol)

33. 3-oxoacyl-[acyl-carrier-protein] synthase (n-C18:1), EC 2.3.1.179
   H+ + Cis-hexadec-9-enoyl-[acyl-carrier protein] (n-C16:1) + Malonyl-[acyl-carrier protein] -> 3-oxo-cis-vacc-11-enoyl-[acyl-carrier protein] + Acyl carrier protein + CO2  (cytosol)
   Genes: WP_031575660.1 or WP_031575671.1

34. 3-oxoacyl-[acyl-carrier-protein] reductase (n-C18:1), EC 1.1.1.100
   3-oxo-cis-vacc-11-enoyl-[acyl-carrier protein] + H+ + NADPH -> (R)-3-hydroxy-cis-vacc-11-enoyl-[acyl-carrier protein] + NADP+  (cytosol)
   Genes: WP_031575669.1 or WP_031576028.1 or WP_031576839.1

35. 3-hydroxyacyl-[acyl-carrier-protein] dehydratase (n-C18:1), EC 4.2.1.61
   (R)-3-hydroxy-cis-vacc-11-enoyl-[acyl-carrier protein] -> H2O + Trans-3-cis-11-vacceoyl-[acyl-carrier protein]  (cytosol)
   Genes: WP_036909311.1

36. Enoyl-[acyl-carrier-protein] reductase (NADH) (n-C18:1), EC 1.3.1.9
   H+ + NADH + Trans-3-cis-11-vacceoyl-[acyl-carrier protein] -> NAD+ + Cis-octadec-11-enoyl-[acyl-carrier protein] (n-C18:1)  (cytosol)
   Genes: WP_031575665.1

37. Acyl-[acyl-carrier-protein] synthetase  (n-C18:1)
   Acyl carrier protein + ATP + Octadecenoate (n-C18:1) -> AMP + Cis-octadec-11-enoyl-[acyl-carrier protein] (n-C18:1) + Diphosphate  (cytosol)

38. Acyl-[acyl-carrier-protein] synthetase  (n-C18:0), EC 6.2.1.20
   Acyl carrier protein + ATP + Octadecanoate (n-C18:0) -> AMP + Octadecanoyl-ACP (n-C18:0ACP) + Diphosphate  (cytosol)

39. Acyl-[acyl-carrier-protein] synthetase  (n-C10:0), EC 6.2.1.20
   Acyl carrier protein + ATP + Decanoate (n-C10:0) -> AMP + Decanoyl-ACP (n-C10:0ACP) + Diphosphate  (cytosol)

40. Trans-2-decenoyl-ACP isomerase
   Trans-Dec-2-enoyl-[acyl-carrier protein] <-> Cis-dec-3-enoyl-[acyl-carrier protein] (n-C10:1)  (cytosol)

41. 3-oxoacyl-[acyl-carrier-protein] synthase (n-C12:1), EC 2.3.1.41
   Cis-dec-3-enoyl-[acyl-carrier protein] (n-C10:1) + H+ + Malonyl-[acyl-carrier protein] -> 3-oxo-cis-dodec-5-enoyl-[acyl-carrier protein] + Acyl carrier protein + CO2  (cytosol)
   Genes: WP_031575660.1 or WP_031575671.1

42. 3-oxoacyl-[acyl-carrier-protein] reductase (n-C12:1), EC 1.1.1.100
   3-oxo-cis-dodec-5-enoyl-[acyl-carrier protein] + H+ + NADPH -> (R)-3-hydroxy-cis-dodec-5-enoyl-[acyl-carrier protein] + NADP+  (cytosol)
   Genes: WP_031575669.1 or WP_031576028.1 or WP_031576839.1

43. 3-hydroxyacyl-[acyl-carrier-protein] dehydratase (n-C12:1), EC 4.2.1.61
   (R)-3-hydroxy-cis-dodec-5-enoyl-[acyl-carrier protein] -> H2O + Trans-3-cis-5-dodecenoyl-[acyl-carrier protein]  (cytosol)
   Genes: WP_036909311.1

44. Enoyl-[acyl-carrier-protein] reductase (NADH) (n-C12:1), EC 1.3.1.9
   H+ + NADH + Trans-3-cis-5-dodecenoyl-[acyl-carrier protein] -> Cis-dodec-5-enoyl-[acyl-carrier protein] (n-C12:1) + NAD+  (cytosol)
   Genes: WP_031575665.1

45. 3-oxoacyl-[acyl-carrier-protein] synthase (n-C14:1), EC 2.3.1.41
   Cis-dodec-5-enoyl-[acyl-carrier protein] (n-C12:1) + H+ + Malonyl-[acyl-carrier protein] -> 3-oxo-cis-myristol-7-eoyl-[acyl-carrier protein] + Acyl carrier protein + CO2  (cytosol)
   Genes: WP_031575660.1 or WP_031575671.1

46. 3-oxoacyl-[acyl-carrier-protein] reductase (n-C14:1), EC 1.1.1.100
   3-oxo-cis-myristol-7-eoyl-[acyl-carrier protein] + H+ + NADPH -> (R)-3-hydroxy-cis-myristol-7-eoyl-[acyl-carrier protein] + NADP+  (cytosol)
   Genes: WP_031575669.1 or WP_031576028.1 or WP_031576839.1

47. 3-hydroxyacyl-[acyl-carrier-protein] dehydratase (n-C14:1), EC 4.2.1.61
   (R)-3-hydroxy-cis-myristol-7-eoyl-[acyl-carrier protein] -> H2O + Trans-3-cis-7-myristoleoyl-[acyl-carrier protein]  (cytosol)
   Genes: WP_036909311.1

48. Enoyl-[acyl-carrier-protein] reductase (NADH) (n-C14:1), EC 1.3.1.9
   H+ + NADH + Trans-3-cis-7-myristoleoyl-[acyl-carrier protein] -> NAD+ + Cis-tetradec-7-enoyl-[acyl-carrier protein] (n-C14:1)  (cytosol)
   Genes: WP_031575665.1

49. 3-oxoacyl-[acyl-carrier-protein] synthase (n-C16:1), EC 2.3.1.41
   H+ + Malonyl-[acyl-carrier protein] + Cis-tetradec-7-enoyl-[acyl-carrier protein] (n-C14:1) -> 3-oxo-cis-palm-9-eoyl-[acyl-carrier protein] + Acyl carrier protein + CO2  (cytosol)
   Genes: WP_031575660.1 or WP_031575671.1

50. 3-oxoacyl-[acyl-carrier-protein] reductase (n-C16:1), EC 1.1.1.100
   3-oxo-cis-palm-9-eoyl-[acyl-carrier protein] + H+ + NADPH -> (R)-3-hydroxy-cis-palm-9-eoyl-[acyl-carrier protein] + NADP+  (cytosol)
   Genes: WP_031575669.1 or WP_031576028.1 or WP_031576839.1

51. 3-hydroxyacyl-[acyl-carrier-protein] dehydratase (n-C16:1), EC 4.2.1.61
   (R)-3-hydroxy-cis-palm-9-eoyl-[acyl-carrier protein] -> H2O + Trans-3-cis-9-palmitoleoyl-[acyl-carrier protein]  (cytosol)
   Genes: WP_036909311.1

52. Enoyl-[acyl-carrier-protein] reductase (NADH) (n-C16:1), EC 1.3.1.9
   H+ + NADH + Trans-3-cis-9-palmitoleoyl-[acyl-carrier protein] -> Cis-hexadec-9-enoyl-[acyl-carrier protein] (n-C16:1) + NAD+  (cytosol)
   Genes: WP_031575665.1

53. D-alanine-D-alanine ligase (reversible), EC 6.3.2.4
   2 D-Alanine + ATP <-> ADP + D-Alanyl-D-alanine + H+ + Phosphate  (cytosol)
   Genes: WP_031573597.1 or WP_051651762.1

54. UDP-N-acetylmuramoyl-L-alanyl-D-glutamyl-meso-2,6-diaminopimeloyl-D-alanyl-D-alanine synthetase, EC 6.3.2.10
   D-Alanyl-D-alanine + ATP + UDP-N-acetylmuramoyl-L-alanyl-D-gamma-glutamyl-meso-2,6-diaminopimelate -> ADP + H+ + Phosphate + UDP-N-acetylmuramoyl-L-alanyl-D-glutamyl-meso-2,6-diaminopimeloyl-D-alanyl-D-alanine  (cytosol)
   Genes: WP_031572909.1

55. Phospho-N-acetylmuramoyl-pentapeptide-transferase (meso-2,6-diaminopimelate), EC 2.7.8.13
   Undecaprenyl phosphate + UDP-N-acetylmuramoyl-L-alanyl-D-glutamyl-meso-2,6-diaminopimeloyl-D-alanyl-D-alanine -> Undecaprenyl-diphospho-N-acetylmuramoyl-L-alanyl-D-glutamyl-meso-2,6-diaminopimeloyl-D-alanyl-D-alanine + UMP  (cytosol)
   Genes: WP_031572907.1

56. UDP-N-acetylglucosamine-N-acetylmuramyl-(pentapeptide)pyrophosphoryl-undecaprenol N-acetylglucosamine transferase, EC 2.4.1.227
   UDP-N-acetyl-D-glucosamine + Undecaprenyl-diphospho-N-acetylmuramoyl-L-alanyl-D-glutamyl-meso-2,6-diaminopimeloyl-D-alanyl-D-alanine -> H+ + Undecaprenyl-diphospho-N-acetylmuramoyl-(N-acetylglucosamine)-L-ala-D-glu-meso-2,6-diaminopimeloyl-D-ala-D-ala + UDP  (cytosol)
   Genes: WP_031575722.1 or WP_081827511.1

57. PBP substrate translocator
   Undecaprenyl-diphospho-N-acetylmuramoyl-(N-acetylglucosamine)-L-ala-D-glu-meso-2,6-diaminopimeloyl-D-ala-D-ala [cytosol] <-> Undecaprenyl-diphospho-N-acetylmuramoyl-(N-acetylglucosamine)-L-ala-D-glu-meso-2,6-diaminopimeloyl-D-ala-D-ala [extracellular space]
   Genes: WP_081827497.1

58. Murein polymerizing transglycosylase 2 (three linked units)
   Two linked disacharide pentapeptide murein units (uncrosslinked, middle of chain) + Undecaprenyl-diphospho-N-acetylmuramoyl-(N-acetylglucosamine)-L-ala-D-glu-meso-2,6-diaminopimeloyl-D-ala-D-ala -> H+ + Three linked disacharide pentapeptide murein units (uncrosslinked, middle of chain) + Undecaprenyl diphosphate  (extracellular space)
   Genes: WP_081827501.1

59. Murein crosslinking transpeptidase 1A:(A2pm->D-ala) (periplasm)
   Three linked disacharide pentapeptide murein units (uncrosslinked, middle of chain) -> 2 D-Alanine + Three disacharide linked murein units (pentapeptide crosslinked tetrapeptide (A2pm->D-ala) tetrapeptide corsslinked tetrapeptide (A2pm->D-ala)) (middle of chain)  (extracellular space)
   Genes: WP_031573354.1 or WP_081827501.1

60. Murein D,D-carboxypeptidase (murein5px4px4p) (periplasm), EC 3.4.16.4
   H2O + Three disacharide linked murein units (pentapeptide crosslinked tetrapeptide (A2pm->D-ala) tetrapeptide corsslinked tetrapeptide (A2pm->D-ala)) (middle of chain) -> D-Alanine + Three disacharide linked murein units (tetrapeptide crosslinked tetrapeptide (A2pm->D-ala) & tetrapeptide corsslinked tetrapeptide (A2pm->D-ala)) (middle of chain)  (extracellular space)
   Genes: WP_051651580.1 or WP_081827601.1

61. Undecaprenyl-diphosphatase (periplasm)
   H2O + Undecaprenyl diphosphate -> H+ + Phosphate + Undecaprenyl phosphate  (extracellular space)
   Genes: WP_036909421.1

62. Murein polymerizing transglycosylase
   2 Undecaprenyl-diphospho-N-acetylmuramoyl-(N-acetylglucosamine)-L-ala-D-glu-meso-2,6-diaminopimeloyl-D-ala-D-ala -> 2 H+ + Two linked disacharide pentapeptide murein units (uncrosslinked, middle of chain) + 2 Undecaprenyl diphosphate  (extracellular space)
   Genes: WP_081827501.1

63. Murein crosslinking transpeptidase 1A:(A2pm->D-ala) (periplasm)
   Two linked disacharide pentapeptide murein units (uncrosslinked, middle of chain) -> D-Alanine + Two disacharide linked murein units, pentapeptide crosslinked tetrapeptide (A2pm->D-ala) (middle of chain)  (extracellular space)
   Genes: WP_031573354.1 or WP_081827501.1

64. Murein D,D-carboxypeptidase (murein5px4p) (periplasm), EC 3.4.16.4
   H2O + Two disacharide linked murein units, pentapeptide crosslinked tetrapeptide (A2pm->D-ala) (middle of chain) -> D-Alanine + Two disacharide linked murein units, tetrapeptide corsslinked tetrapeptide (A2pm->D-ala) (middle of chain)  (extracellular space)
   Genes: WP_051651580.1 or WP_081827601.1

65. Murein crosslinking transpeptidase 1B:(A2pm->A2pm) (periplasm)
   Two linked disacharide pentapeptide murein units (uncrosslinked, middle of chain) -> D-Alanyl-D-alanine + Two disacharide linked murein units, pentapeptide corsslinked tripeptide (A2pm->A2pm) (middle of chain)  (extracellular space)
   Genes: WP_081827501.1

66. Murein D,D-carboxypeptidase (murein5p5p) (periplasm), EC 3.4.16.4
   H2O + Two linked disacharide pentapeptide murein units (uncrosslinked, middle of chain) -> D-Alanine + Two linked disacharide pentapeptide and tetrapeptide murein units (uncrosslinked, middle of chain)  (extracellular space)
   Genes: WP_051651580.1 or WP_081827601.1

67. Murein D,D-carboxypeptidase (murein5p4p) (periplasm), EC 3.4.16.4
   H2O + Two linked disacharide pentapeptide and tetrapeptide murein units (uncrosslinked, middle of chain) -> D-Alanine + Two linked disacharide tetrapeptide murein units (uncrosslinked, middle of chain)  (extracellular space)
   Genes: WP_051651580.1 or WP_081827601.1

68. Ethanolamine ammonia-lyase, EC 4.3.1.7
   Ethanolamine -> Acetaldehyde + Ammonium  (cytosol)
   Genes: (WP_031577843.1 and WP_031577844.1) or (WP_031577844.1 and WP_081827639.1)

69. Fatty-acid-CoA ligase (decanoate transport via vectoral Co-A coupling)
   ATP [cytosol] + CoA [cytosol] + Decanoate (n-C10:0) [periplasm] + H+ [periplasm] -> AMP [cytosol] + Decanoyl-CoA (n-C10:0CoA) [cytosol] + H+ [cytosol] + Diphosphate [cytosol]
   Genes: WP_031574036.1 or WP_051651568.1

70. Fatty-acid-CoA thioesterase (decanoate), EC 3.1.2.2
   Decanoyl-CoA (n-C10:0CoA) + H2O -> CoA + Decanoate (n-C10:0) + H+  (cytosol)

71. Fatty-acid-CoA ligase (dodecanoate transport via vectoral Co-A coupling)
   ATP [cytosol] + CoA [cytosol] + Dodecanoate (n-C12:0) [periplasm] + H+ [periplasm] -> AMP [cytosol] + Dodecanoyl-CoA (n-C12:0CoA) [cytosol] + H+ [cytosol] + Diphosphate [cytosol]
   Genes: WP_031574036.1 or WP_051651568.1

72. Fatty-acid-CoA ligase (tetradecanoate transport via vectoral Co-A coupling)
   ATP [cytosol] + CoA [cytosol] + H+ [periplasm] + Tetradecanoate (n-C14:0) [periplasm] -> AMP [cytosol] + H+ [cytosol] + Diphosphate [cytosol] + Tetradecanoyl-CoA (n-C14:0CoA) [cytosol]
   Genes: WP_031574036.1 or WP_051651568.1

73. Fatty-acid-CoA thioesterase (tetradecanoate), EC 3.1.2.2
   H2O + Tetradecanoyl-CoA (n-C14:0CoA) -> CoA + H+ + Tetradecanoate (n-C14:0)  (cytosol)

74. Fatty-acid-CoA ligase (tetradecenoate transport via vectoral Co-A coupling)
   ATP [cytosol] + CoA [cytosol] + H+ [periplasm] + Tetradecenoate (n-C14:1) [periplasm] -> AMP [cytosol] + H+ [cytosol] + Diphosphate [cytosol] + Tetradecenoyl-CoA (n-C14:1CoA) [cytosol]
   Genes: WP_031574036.1 or WP_051651568.1

75. Fatty-acid-CoA ligase (hexadecanoate transport via vectoral Co-A coupling)
   ATP [cytosol] + CoA [cytosol] + H+ [periplasm] + Hexadecanoate (n-C16:0) [periplasm] -> AMP [cytosol] + H+ [cytosol] + Palmitoyl-CoA (n-C16:0CoA) [cytosol] + Diphosphate [cytosol]
   Genes: WP_031574036.1 or WP_051651568.1

76. Fatty-acid-CoA thioesterase (hexadecanoate), EC 3.1.2.22
   H2O + Palmitoyl-CoA (n-C16:0CoA) -> CoA + H+ + Hexadecanoate (n-C16:0)  (cytosol)

77. Fatty-acid-CoA ligase (hexadecenoate transport via vectoral Co-A coupling)
   ATP [cytosol] + CoA [cytosol] + H+ [periplasm] + Hexadecenoate (n-C16:1) [periplasm] -> AMP [cytosol] + H+ [cytosol] + Hexadecenoyl-CoA (n-C16:1CoA) [cytosol] + Diphosphate [cytosol]
   Genes: WP_031574036.1 or WP_051651568.1

78. Fatty-acid-CoA thioesterase (hexadecenoate)
   H2O + Hexadecenoyl-CoA (n-C16:1CoA) -> CoA + H+ + Hexadecenoate (n-C16:1)  (cytosol)

79. Fatty-acid-CoA ligase (octadecanoate transport via vectoral Co-A coupling)
   ATP [cytosol] + CoA [cytosol] + H+ [periplasm] + Octadecanoate (n-C18:0) [periplasm] -> AMP [cytosol] + H+ [cytosol] + Diphosphate [cytosol] + Stearoyl-CoA (n-C18:0CoA) [cytosol]
   Genes: WP_031574036.1 or WP_051651568.1

80. Fatty-acid-CoA ligase (octadecenoate transport via vectoral Co-A coupling)
   ATP [cytosol] + CoA [cytosol] + H+ [periplasm] + Octadecenoate (n-C18:1) [periplasm] -> AMP [cytosol] + H+ [cytosol] + Octadecenoyl-CoA (n-C18:1CoA) [cytosol] + Diphosphate [cytosol]
   Genes: WP_031574036.1 or WP_051651568.1

81. Fatty-acid-CoA thioesterase (octadecenoate)
   H2O + Octadecenoyl-CoA (n-C18:1CoA) -> CoA + H+ + Octadecenoate (n-C18:1)  (cytosol)

82. Fatty-acid-CoA ligase (hexanoate transport via vectoral Co-A coupling)
   ATP [cytosol] + CoA [cytosol] + H+ [periplasm] + Hexanoate (n-C6:0) [periplasm] -> AMP [cytosol] + H+ [cytosol] + Hexanoyl-CoA (n-C6:0CoA) [cytosol] + Diphosphate [cytosol]
   Genes: WP_031574036.1 or WP_051651568.1

83. Fatty-acid-CoA thioesterase (hexanoate)
   H2O + Hexanoyl-CoA (n-C6:0CoA) -> CoA + H+ + Hexanoate (n-C6:0)  (cytosol)

84. Fatty-acid-CoA ligase (octanoate transport via vectoral Co-A coupling)
   ATP [cytosol] + CoA [cytosol] + H+ [periplasm] + Octanoate (n-C8:0) [periplasm] -> AMP [cytosol] + H+ [cytosol] + Octanoyl-CoA (n-C8:0CoA) [cytosol] + Diphosphate [cytosol]
   Genes: WP_031574036.1 or WP_051651568.1

85. Glucosamine-1-phosphate N-acetyltransferase, EC 2.3.1.157
   Acetyl-CoA + D-Glucosamine 1-phosphate -> N-Acetyl-D-glucosamine 1-phosphate + CoA + H+  (cytosol)
   Genes: WP_031574911.1 or WP_031577204.1

86. UDP-N-acetylglucosamine diphosphorylase, EC 2.7.7.23
   N-Acetyl-D-glucosamine 1-phosphate + H+ + UTP -> Diphosphate + UDP-N-acetyl-D-glucosamine  (cytosol)
   Genes: WP_031574911.1 or WP_031577204.1

87. UDP-N-acetylglucosamine 1-carboxyvinyltransferase, EC 2.5.1.7
   Phosphoenolpyruvate + UDP-N-acetyl-D-glucosamine -> Phosphate + UDP-N-acetyl-3-O-(1-carboxyvinyl)-D-glucosamine  (cytosol)
   Genes: WP_031575513.1

88. UDP-N-acetylenolpyruvoylglucosamine reductase, EC 1.3.1.98
   H+ + NADPH + UDP-N-acetyl-3-O-(1-carboxyvinyl)-D-glucosamine -> NADP+ + UDP-N-acetylmuramate  (cytosol)
   Genes: WP_031574588.1

89. UDP-N-acetylmuramoyl-L-alanine synthetase, EC 6.3.2.8
   L-Alanine + ATP + UDP-N-acetylmuramate -> ADP + H+ + Phosphate + UDP-N-acetylmuramoyl-L-alanine  (cytosol)
   Genes: WP_031574930.1

90. UDP-N-acetylmuramoyl-L-alanyl-D-glutamate synthetase, EC 6.3.2.9
   ATP + D-Glutamate + UDP-N-acetylmuramoyl-L-alanine -> ADP + H+ + Phosphate + UDP-N-acetylmuramoyl-L-alanyl-D-glutamate  (cytosol)
   Genes: WP_031574725.1

91. UDP-N-acetylmuramoyl-L-alanyl-D-glutamyl-meso-2,6-diaminopimelate synthetase, EC 6.3.2.13
   Meso-2,6-Diaminoheptanedioate + ATP + UDP-N-acetylmuramoyl-L-alanyl-D-glutamate -> ADP + H+ + Phosphate + UDP-N-acetylmuramoyl-L-alanyl-D-gamma-glutamyl-meso-2,6-diaminopimelate  (cytosol)
   Genes: WP_051651705.1

92. Alpha-D-glucose cytidylyltransferase, EC 2.7.7.33
   CTP + D-Glucose 1-phosphate + H+ <-> Diphosphate + CDP-glucose  (cytosol)

93. CDP glucose 4 6 dehydratase, EC 4.2.1.45
   CDP-glucose -> H2O + CDP-4-dehydro-6-deoxy-D-glucose  (cytosol)

94. CDP 4 dehydro 6 deoxyglucose reductase
   H+ + NADH + CDP-4-dehydro-6-deoxy-D-glucose -> H2O + NAD+ + CDP-4-dehydro-3-6-dideoxy-D-glucose  (cytosol)

95. CDP abequose synthase
   H+ + NADH + CDP-4-dehydro-3-6-dideoxy-D-glucose -> NAD+ + CDP-abequose  (cytosol)

96. Abequosyl transferase
   CDP-abequose + Undecaprenyl diphosphate galactose-rhamnose-mannose -> CDP + H+ + Undecaprenyl diphosphate galactose-rhamnose-mannose-abequose  (cytosol)

97. O-antigen Acetyl-Transferase
   Acetyl-CoA + Undecaprenyl diphosphate galactose-rhamnose-mannose-abequose -> CoA + Undecaprenyl diphosphate galactose-rhamnose-mannose-abequose-acetyl  (cytosol)

98. Glucose-1-phosphate thymidylyltransferase, EC 2.7.7.24
   DTTP + D-Glucose 1-phosphate + H+ -> DTDPglucose + Diphosphate  (cytosol)

99. DTDPglucose 4,6-dehydratase, EC 4.2.1.46
   DTDPglucose -> DTDP-4-dehydro-6-deoxy-D-glucose + H2O  (cytosol)

100. DTDP-4-dehydrorhamnose 3,5-epimerase, EC 5.1.3.13
   DTDP-4-dehydro-6-deoxy-D-glucose -> DTDP-4-dehydro-6-deoxy-L-mannose  (cytosol)

101. DTDP-4-dehydrorhamnose reductase, EC 1.1.1.133
   DTDP-4-dehydro-6-deoxy-L-mannose + H+ + NADPH -> DTDP-L-rhamnose + NADP+  (cytosol)

102. Rhamnosyl transferase
   DTDP-L-rhamnose + Undecaprenyl diphosphate galactose -> DTDP + H+ + Undecaprenyl diphosphate galactose-rhamnose  (cytosol)

103. Mannosyl transferase
   GDP-D-mannose + Undecaprenyl diphosphate galactose-rhamnose -> GDP + H+ + Undecaprenyl diphosphate galactose-rhamnose-mannose  (cytosol)

104. UTP-glucose-1-phosphate uridylyltransferase (irreversible), EC 2.7.7.9
   D-Glucose 1-phosphate + H+ + UTP -> Diphosphate + UDPglucose  (cytosol)
   Genes: WP_031577204.1

105. UDPglucose 6-dehydrogenase, EC 1.1.1.22
   H2O + 2 NAD+ + UDPglucose -> 3 H+ + 2 NADH + UDP-D-glucuronate  (cytosol)
   Genes: WP_031577183.1

106. Glutamine-fructose-6-phosphate transaminase, EC 2.6.1.16
   D-Fructose 6-phosphate + L-Glutamine -> D-Glucosamine 6-phosphate + L-Glutamate  (cytosol)
   Genes: WP_031573384.1

107. Phosphoglucosamine mutase, EC 5.4.2.10
   D-Glucosamine 1-phosphate <-> D-Glucosamine 6-phosphate  (cytosol)
   Genes: WP_031577240.1

108. Glutamate racemase, EC 5.1.1.3
   D-Glutamate <-> L-Glutamate  (cytosol)
   Genes: WP_031575122.1 or WP_031577877.1

109. Murein D,D-carboxypeptidase (murein5p3p) (periplasm), EC 3.4.16.4
   H2O + Two linked disacharide pentapeptide and tripeptide murein units (uncrosslinked, middle of chain) -> D-Alanine + Two linked disacharide tetrapeptide and tripeptide murein units (uncrosslinked, middle of chain)  (extracellular space)
   Genes: WP_051651580.1 or WP_081827601.1

110. Undecaprenyl-diphosphatase
   H2O + Undecaprenyl diphosphate -> H+ + Phosphate + Undecaprenyl phosphate  (cytosol)
   Genes: WP_036909421.1

111. Undecaprenol-phosphate galactosephosphotransferase
   2 H+ + Undecaprenyl phosphate + UDPgalactose -> UMP + Undecaprenyl diphosphate galactose  (cytosol)

Genes: WP_036909311.1, WP_031575669.1, WP_031576028.1, WP_031576839.1, WP_031575660.1, WP_031575671.1, WP_031573597.1, WP_051651762.1, WP_031575665.1, WP_031577843.1, WP_031577844.1, WP_081827639.1, WP_031574036.1, WP_051651568.1, WP_031574911.1, WP_031577204.1, WP_031573384.1, WP_031575122.1, WP_031577877.1, WP_031573354.1, WP_081827501.1, WP_051651580.1, WP_081827601.1, WP_031572907.1, WP_031577240.1, WP_051651705.1, WP_081827497.1, WP_031575513.1, WP_031575722.1, WP_081827511.1, WP_031574725.1, WP_031574930.1, WP_031574588.1, WP_036909421.1, WP_031577183.1, WP_031572909.1